Organism: Kluyveromyces dobzhanskii CBS 2104. Proteins placed by automatic annotation (unreviewed entries).

Other members. Genes: KLDO_g3587 (A0A0A8LAS8)

Pathway: siroheme biosynthesis (porphyrin-containing compound metabolism) in Kluyveromyces dobzhanskii CBS 2104.
